MapMan bin: Photosynthesis > photophosphorylation > chlororespiration > NADH dehydrogenase-like (NDH) complex > membrane subcomplex M > component NdhG
Species: Glycine max
Database: MapMan bin assignment (PLAZA 5.0)
Identifier: 1.1.8.1.1.7
Parent bin: Photosynthesis > photophosphorylation > chlororespiration > NADH dehydrogenase-like (NDH) complex > membrane subcomplex M

Genes assigned to this bin (1):
- Glyma.19G081000
